One subsystem of AGORA2 Bacillus massiliosenegalensis JC6, a genome-scale metabolic model of Bacillus massiliosenegalensis JC6, version 2.01: 16 reactions and 21 genes.

1. ATP phosphoribosyltransferase, EC 2.4.2.17
   ATP + 5-Phospho-alpha-D-ribose 1-diphosphate => Diphosphate + 1-(5-Phosphoribosyl)-ATP  (cytosol)
   Genes: BMSHG_RS06865 or (unknown gene and BMSHG_RS06870)
   MetaNetX MNXR68424

2. phosphoribosyl-ATP pyrophosphatase, EC 3.6.1.31
   Water + 1-(5-Phosphoribosyl)-ATP => proton + Diphosphate + 1-(5-Phosphoribosyl)-AMP  (cytosol)
   Genes: BMSHG_RS06835 and BMSHG_RS06835
   MetaNetX MNXR4426

3. phosphoribosyl-AMP cyclohydrolase, EC 3.5.4.19
   Water + 1-(5-Phosphoribosyl)-AMP => 1-(5-Phosphoribosyl)-5-[(5-phosphoribosylamino)methylideneamino]imidazole-4-carboxamide  (cytosol)
   Genes: BMSHG_RS06835 and BMSHG_RS06835
   MetaNetX MNXR4424

4. 1-(5-phosphoribosyl)-5-[(5-phosphoribosylamino)methylideneamino)imidazole-4-carboxamide isomerase, EC 5.3.1.16
   1-(5-Phosphoribosyl)-5-[(5-phosphoribosylamino)methylideneamino]imidazole-4-carboxamide <=> 5-[(5-phospho-1-deoxyribulos-1-ylamino)methylideneamino]-1-(5-phosphoribosyl)imidazole-4-carboxamide  (cytosol)
   Genes: BMSHG_RS06845
   MetaNetX MNXR4439

5. Imidazole-glycerol-3-phosphate synthase, EC 2.4.2.-
   L-glutamine + 5-[(5-phospho-1-deoxyribulos-1-ylamino)methylideneamino]-1-(5-phosphoribosyl)imidazole-4-carboxamide => 5-Amino-1-(5-Phospho-D-ribosyl)imidazole-4-carboxamide + D-erythro-1-(Imidazol-4-yl)glycerol 3-phosphate + L-glutamate + proton  (cytosol)
   Genes: BMSHG_RS06840 and BMSHG_RS06850
   MetaNetX MNXR31741

6. imidazoleglycerol-phosphate dehydratase, EC 4.2.1.19
   D-erythro-1-(Imidazol-4-yl)glycerol 3-phosphate => Water + 3-(Imidazol-4-yl)-2-oxopropyl phosphate  (cytosol)
   Genes: BMSHG_RS06855
   MetaNetX MNXR3090

7. Histidinol-phosphate aminotransferase (EC 2.6.1.9)
   2-Oxoglutarate + L-Histidinol phosphate <=> L-glutamate + 3-(Imidazol-4-yl)-2-oxopropyl phosphate  (cytosol)
   Genes: (BMSHG_RS09940 or BMSHG_RS06310) and (BMSHG_RS06310 or BMSHG_RS09940)
   MetaNetX MNXR31722

8. histidinol-phosphatase, EC 3.1.3.15
   Water + L-Histidinol phosphate => L-Histidinol + hydrogenphosphate  (cytosol)
   Genes: BMSHG_RS12825
   MetaNetX MNXR2969

9. L-histidinol:NAD+ oxidoreductase
   L-Histidinol + Nicotinamide adenine dinucleotide <=> proton + L-Histidinal + Nicotinamide adenine dinucleotide - reduced  (cytosol)
   Genes: BMSHG_RS06860
   MetaNetX MNXR58251

10. L-histidinal:NAD+ oxidoreductase
   Water + L-Histidinal + Nicotinamide adenine dinucleotide => 2 proton + L-histidine + Nicotinamide adenine dinucleotide - reduced  (cytosol)
   Genes: BMSHG_RS06860
   MetaNetX MNXR59227

11. Histidase, EC 4.3.1.3
   L-histidine => Ammonium + Urocanate  (cytosol)
   Genes: BMSHG_RS17730
   MetaNetX MNXR83116

12. Urocanase, EC 4.2.1.49
   Water + Urocanate => 4-Imidazolone-5-propanoate  (cytosol)
   Genes: BMSHG_RS17725
   KEGG R02914; MetaNetX MNXR105150

13. Imidazolonepropionase, EC 3.5.2.7
   4-Imidazolone-5-propanoate + Water => N-Formimidoyl-L-glutamate + proton  (cytosol)
   Genes: BMSHG_RS17720
   Rhea 23663; KEGG R02288; MetaNetX MNXR100896

14. formimidoylglutamase, EC 3.5.3.8
   N-Formimidoyl-L-glutamate + Water + proton => Formamide + L-glutamate  (cytosol)
   Genes: BMSHG_RS17715
   MetaNetX MNXR33152

15. Imidazole Acetaldeyde Dehydrogenase, EC 1.2.1.3
   Water + imidazole-4-acetaldehyde + Nicotinamide adenine dinucleotide => 2 proton + imidazol-4-ylacetate + Nicotinamide adenine dinucleotide - reduced  (cytosol)
   Genes: BMSHG_RS16620 or BMSHG_RS18035 or BMSHG_RS03615 or BMSHG_RS05640
   Rhea 31062; KEGG R04065; MetaNetX MNXR95745

16. iad[c] amidohydrolase, EC 3.5.1.4
   Water + Indole-3-acetamide => indole-3-acetate + Ammonium  (cytosol)
   Genes: BMSHG_RS17550 or BMSHG_RS17420
   MetaNetX MNXR81679

Subsystem: Histidine metabolism